Pathway: Other glycan degradation - Crystallibacter crystallopoietes
KEGG pathway acry00511
Organism: Crystallibacter crystallopoietes (Prokaryotes > Bacteria > Actinomycetota > Crystallibacter)
Derived from the reference map by orthology, which does not show that the pathway is active here.
Class: Metabolism > Glycan biosynthesis and metabolism

Genes
  AC20117_04900: alpha-mannosidase [K01191; EC 3.2.1.24]
